DTTP biosynthesis in Circinella minor

Class: Pyrimidine metabolism. Proteins placed by automatic annotation (unreviewed entries).

Member: thymidylate synthase (EC 2.1.1.45). Genes: INT45_009843 (A0A8H7RYI7)
  dUMP + (6R)-5,10-methylene-5,6,7,8-tetrahydrofolate = 7,8-dihydrofolate + dTMP [RHEA:12104]
